Pathway: Oxidative phosphorylation - Lentilactobacillus curieae
KEGG pathway lcu00190
Organism: Lentilactobacillus curieae (Prokaryotes > Bacteria > Bacilli > Lentilactobacillus)
Derived from the reference map by orthology, which does not show that the pathway is active here.
Class: Metabolism > Energy metabolism

Genes
- PL11_007040: NADH dehydrogenase [K03885; EC 1.6.5.9]
- PL11_007045: cytochrome ubiquinol oxidase subunit I [K00425; EC 7.1.1.7]
- PL11_007050: cytochrome d ubiquinol oxidase subunit II [K00426; EC 7.1.1.7]
- PL11_010110: ATP synthase subunit alpha [K02111; EC 7.1.2.2, 7.2.2.1]
- PL11_010100: F0F1 ATP synthase subunit beta [K02112; EC 7.1.2.2, 7.2.2.1]
- PL11_010105: F0F1 ATP synthase subunit gamma [K02115]
- PL11_010115: F0F1 ATP synthase subunit delta [K02113]
- PL11_010095: F0F1 ATP synthase subunit epsilon [K02114]
- PL11_010130: F0F1 ATP synthase subunit A [K02108]
- PL11_010120: ATP synthase F0 subunit B [K02109]
- PL11_010125: F0F1 ATP synthase subunit C [K02110]
- PL11_008970: manganese-dependent inorganic pyrophosphatase [K15986; EC 3.6.1.1]

Modules complete in this genome
- F-type ATPase, prokaryotes and chloroplasts (M00157)
